A KEGG organism pathway
Organism: Acanthopagrus latus (yellowfin seabream) (Eukaryotes > Animals > Fishes > other Teleostei)
Genes are placed on KEGG's reference pathway by orthology. The organism may not use every step.

[Interactions and regulation (reference wiring, genes placed by orthology)]
1-Acyl-sn-glycerol 3-phosphate activates lpar1 group (lpar1, lpar2a, lpar4, 119018119 [LPAR2], 119007747 [LPAR4], 119023120 [LPAR4], 119030184 [LPAR4], 119030187 [LPAR4]).
lpar1 group activates gna12a/gna13b/119009746 [GNA13].
gna12a/gna13b/119009746 [GNA13] activates arhgef1/arhgef12a.
arhgef1/arhgef12a activates rhoab group (rhoab, 119022205 [RHOA], 119022567 [RHOA], 119022711 [RHOA], 119020615 [RHOA], 119020841 [RHOA]).
rhoab group activates rock1/rock2a/119012418 [ROCK2] and diaph2.
rhoab group inhibits rac2 group (rac2, rac3b, rac3a, 119009703 [RAC1], 119013251 [RAC1]).
rac2 group activates iqgap1/iqgap3/iqgap2, baiap2a/zgc:158689/119009671 [BAIAP2] and pak1 group (pak1, pak2b, pak4, pak5, 119004818 [PAK2], 119031935 [PAK3], 119004425 [PAK6], 119012757 [PAK6]).
rac2 group inhibits the complex of 119015091 [ABI2]/119025718 [ABI2] + nckap1/nckap1l + cyfip2/cyfip1.
pak1 group phosphorylates arhgef6 group (arhgef6, arhgef7a, 119015371 [ARHGEF7], 119015667 [ARHGEF7]) and limk1a/limk2/119031328 [LIMK1].
pak1 group inhibits mylk4b group (mylk4b, mylk4a, mylka, mylk5, 119009847 [MYLK]) by phosphorylation.
arhgef6 group activates git1 and rac2 group.
arhgef6 group inhibits arhgef1/arhgef12a.
git1 inhibits pxnb/119021403 [PXN]/119021404 [PXN].
mylk4b group phosphorylates myl2b group (myl2b, myl2a, myl7, myl9b, myl10, myl12.1, myl12.2, mylpfa, mylpfb, 119029716 [MYL5]).
limk1a/limk2/119031328 [LIMK1] inhibits cfl1/cfl2/119033539 [CFL] by phosphorylation.
The complex of 119015091 [ABI2]/119025718 [ABI2] + nckap1/nckap1l + cyfip2/cyfip1 inhibits the complex of wasf1 + brk1.
The complex of wasf1 + brk1 activates actr3b group (actr3b, arpc1a, arpc1b, arpc2, arpc3, arpc4, arpc5b, 119024045 [ACTR2], 119033495 [ACTR2], zgc:101810, 119015451 [ACTR3], 119026091 [ACTR3], zgc:86896, 119021566 [ARPC4], 119011164 [ARPC5]).
baiap2a/zgc:158689/119009671 [BAIAP2] activates wasf2.
wasf2 activates actr3b group.
rock1/rock2a/119012418 [ROCK2] activates myl2b group.
rock1/rock2a/119012418 [ROCK2] phosphorylates slc9a1a/119016505 [SLC9A1], pip5k1ca group (pip5k1ca, pip5k1ba, pip5k1bb, pip4k2aa, pip4k2ca, pikfyve, 119005882 [PIP5K], 119016792 [PIP5K], 119011745 [PIP5K], 119018792 [PIP4K2], 119020856 [PIP4K2]) and limk1a/limk2/119031328 [LIMK1].
rock1/rock2a/119012418 [ROCK2] inhibits ppp1cab group (ppp1cab, ppp1caa, ppp1cc, ppp1r12a, ppp1r12c, zmp:0000001167, 119004845 [PPP1C], 119012369 [PPP1C], 119027263 [PPP1C], 119022626 [PPP1R12B]) by phosphorylation.
pip5k1ca group is linked to 119009853 [VCL]/119033678 [VCL] and actn1/actn4 via 1-Phosphatidyl-D-myo-inositol 4,5-bisphosphate/1-Phosphatidyl-1D-myo-inositol 3,4-bisphosphate.
slc9a1a/119016505 [SLC9A1] activates ezra group (ezra, ezrb, 119015058 [RDX], 119026307 [RDX], 119007810 [MSN], 119031207 [MSN]).
ppp1cab group inhibits myl2b group by dephosphorylation.
diaph2 activates pfn1 group (pfn1, 119028093 [PFN], 119011187 [PFN], 119026749 [PFN]).
cxcl12b/cxcl12a activates cxcr4b/119011440 [CXCR4].
cxcr4b/119011440 [CXCR4] activates gna12a/gna13b/119009746 [GNA13].
f2 activates f2r group (f2r, 119029847 [F2R], 119030072 [F2R], 119030440 [F2R]).
f2r group activates gna12a/gna13b/119009746 [GNA13].
119007595 [INS] group (119007595 [INS], 119031601 [INS], 119031607 [INS], 119031608 [INS]) activates egfra group (egfra, fgfr1b, fgfr1a, fgfr2, fgfr3, fgfr4, pdgfra, pdgfrb, 119008592 [EGFR], si:ch211-167j9.5, 119031152 [PDGFRB]).
egfra group activates sos2/119016759 [SOS].
sos2/119016759 [SOS] activates kras group (kras, rras, rras2, 119024444 [HRAS], zgc:55558, si:ch73-116o1.2).
kras group activates araf group (araf, braf, raf1a, mos), pik3ca group (pik3ca, pik3cd, pik3cb, pik3r3b, pik3r1, pik3r2, 119011374 [PIK3CA_B_D], 119027583 [PIK3CA_B_D], 119028110 [PIK3R1_2_3], 119011069 [PIK3R1_2_3], 119019184 [PIK3R1_2_3]) and arhgef6.
araf group phosphorylates map2k1/map2k2a/map2k2b.
map2k1/map2k2a/map2k2b phosphorylates mapk3/mapk1.
mapk3/mapk1 inhibits rock1/rock2a/119012418 [ROCK2] by phosphorylation.
arhgef6 activates rac2 group.
egf group (egf, fgf1a, fgf2, fgf18a, fgf24, fgf16, fgf20b, fgf8b, fgf22, fgf10a, fgf7, fgf3, fgf4, fgf9, fgf17, fgf8a, fgf10b, fgf5, fgf19, fgf21, fgf23, pdgfba, pdgfc, pdgfd, 119031782 [FGF1], 119007627 [FGF], 119023280 [FGF], 119024007 [FGF], 119032426 [FGF], 119024006 [FGF23], 119021530 [PDGFA], 119014493 [PDGFA]) activates egfra group.
fn1b/fn1a activates itga1 group (itga1, itga2.2, itga2b, itga3b, itga4, itga5, itga6b, itga6a, itga7, itga8, itga9, itga10, itga11a, itgav, zmp:0000001082, itgb1a, itgb2, itgb3b, itgb3a, itgb4, itgb5, itgb6, itgb8, 119014782 [ITGA3], 119021715 [ITGA5], 119007073 [ITGA6], 119011524 [ITGAL], 119010002 [ITGAM], 119010003 [ITGAM], 119011166 [ITGB1], 119008997 [ITGB1]).
itga1 group activates src/119020663 [SRC] and the complex of crkl/crk/119031507 [CRK] + bcar1 + ptk2aa/119005547 [PTK2].
src/119020663 [SRC] phosphorylates arhgap35b/arhgap35a.
arhgap35b/arhgap35a inhibits rhoab group.
The complex of crkl/crk/119031507 [CRK] + bcar1 + ptk2aa/119005547 [PTK2] activates dock1.
dock1 activates rac2 group.
Acetylcholine activates bdkrb1 group (bdkrb1, chrm2a, chrm3a, chrm4a, chrm4b, chrm5a, chrm5b, 119004768 [BDKRB2], 119004769 [BDKRB2], 119004920 [BDKRB2], 119034278 [BDKRB2], 119025071 [CHRM2], 119010303 [CHRM3], 119024172 [CHRM3]).
bdkrb1 group activates gng12b/gng12a/119013498 [GNG12].
gng12b/gng12a/119013498 [GNG12] activates fgd1/fgd and pak1 group.
fgd1/fgd activates cdc42l group (cdc42l, cdc42, 119022281 [CDC42], 119016568 [CDC42]).
cdc42l group activates pak1 group, iqgap1/iqgap3/iqgap2, 119007135 [DIAPH3]/119017747 [DIAPH3] and wasla/waslb/si:dkey-197j19.6.
119007135 [DIAPH3]/119017747 [DIAPH3] activates baiap2a/zgc:158689/119009671 [BAIAP2].
baiap2a/zgc:158689/119009671 [BAIAP2] activates enah.
wasla/waslb/si:dkey-197j19.6 activates actr3b group.
kng1 activates bdkrb1 group.
c5 group (c5, c6.2, c7b, c7a, c8a, c8b, c8g, c9) activates akt1 group (akt1, akt3b, akt2, 119030830 [AKT], 119033152 [AKT]).
akt1 group activates rgcc/si:dkey-27i16.2 by phosphorylation.
rgcc/si:dkey-27i16.2 activates rhoab group.
vav3a group (vav3a, vav2, 119018276 [VAV], 119011648 [VAV], 119031161 [TIAM1], 119033217 [TIAM1]) is linked to pik3ca group via Phosphatidylinositol-3,4,5-trisphosphate.
vav3a group activates rac2 group.
apc2/apc activates arhgef4/spata13.
arhgef4/spata13 activates rac2 group.
actb1/actb2 binds actr3b group.
actb1/actb2 binds cfl1/cfl2/119033539 [CFL], pfn1 group and tmsb4x/119015093 [TMSB4].
ssh2a group (ssh2a, ssh1b, ssh2b, ssh1a, si:ch211-203d1.3) dephosphorylates cfl1/cfl2/119033539 [CFL].
myh11a group (myh11a, 119014808 [MYH9s], 119026376 [MYH9s], 119026414 [MYH9s], 119013499 [MYH9s], 119013677 [MYH9s]) binds actb1/actb2 and myl2b group.
119009853 [VCL]/119033678 [VCL] is linked to pip5k1ca group via 1-Phosphatidyl-D-myo-inositol 4,5-bisphosphate/1-Phosphatidyl-1D-myo-inositol 3,4-bisphosphate.
pip5k1ca group inhibits scinla group (scinla, gsna, scinlb, 119019487 [GSN]).

[Genes]
lpar1 (119030342): lysophosphatidic acid receptor 1 [K04289]
lpar2a (119014384): lysophosphatidic acid receptor 2a isoform X1 [K04291]
119018119: lysophosphatidic acid receptor 2-like isoform X1 [K04291]
lpar4 (119007238): lysophosphatidic acid receptor 4 [K04275]
119007747: lysophosphatidic acid receptor 6-like [K04275]
119023120: lysophosphatidic acid receptor 6 [K04275]
119030184: lysophosphatidic acid receptor 6-like [K04275]
119030187: lysophosphatidic acid receptor 6-like [K04275]
cxcl12b (119029003): chemokine (C-X-C motif) ligand 12b (stromal cell-derived factor 1) [K10031]
cxcl12a (119033966): chemokine (C-X-C motif) ligand 12a (stromal cell-derived factor 1) [K10031]
119011440: C-X-C chemokine receptor type 4-like [K04189]
cxcr4b (119026431): C-X-C chemokine receptor type 4b [K04189]
f2 (119015121): prothrombin [K01313; EC 3.4.21.5]
119029847: proteinase-activated receptor 1-like [K03914]
119030072: proteinase-activated receptor 1-like [K03914]
119030440: proteinase-activated receptor 1-like [K03914]
f2r (119019363): proteinase-activated receptor 1 [K03914]
119007595: insulin [K04526]
119031601: insulin [K04526]
119031607: insulin [K04526]
119031608: insulin [K04526]
egf (119008156): pro-epidermal growth factor [K04357]
fgf1a (119007710): putative fibroblast growth factor 1 isoform X1 [K18496]
119031782: fibroblast growth factor 1 [K18496]
fgf2 (119007245): fibroblast growth factor 2 [K18497]
fgf18a (119006923): fibroblast growth factor 18a isoform X1 [K04358]
fgf24 (119006924): fibroblast growth factor 24 [K04358]
fgf16 (119006939): fibroblast growth factor 16 [K04358]
119007627: fibroblast growth factor [K04358]
fgf20b (119007650): fibroblast growth factor 20b [K04358]
fgf8b (119028723): fibroblast growth factor 8b [K04358]
fgf22 (119028735): fibroblast growth factor 22 [K04358]
119023280: fibroblast growth factor [K04358]
fgf10a (119029968): fibroblast growth factor 10a [K04358]
119024007: fibroblast growth factor [K04358]
fgf7 (119017966): fibroblast growth factor 7 [K04358]
fgf3 (119018286): fibroblast growth factor 3 [K04358]
fgf4 (119018300): fibroblast growth factor 4 [K04358]
fgf9 (119025486): fibroblast growth factor 4A isoform X1 [K04358]
fgf17 (119018948): fibroblast growth factor 17 isoform X1 [K04358]
119032426: fibroblast growth factor [K04358]
fgf8a (119033070): fibroblast growth factor 8 isoform X1 [K04358]
fgf10b (119020053): fibroblast growth factor 10b [K04358]
fgf5 (119020234): fibroblast growth factor 5 [K04358]
fgf19 (119017935): fibroblast growth factor 19 [K22603]
fgf21 (119010094): fibroblast growth factor 21 isoform X1 [K22429]
119024006: fibroblast growth factor 23 [K22428]
fgf23 (119032425): fibroblast growth factor 23 [K22428]
119021530: platelet-derived growth factor subunit A [K04359]
119014493: platelet-derived growth factor subunit A [K04359]
pdgfba (119028330): transcription factor SPT20 homolog isoform X1 [K17386]
pdgfc (119007900): platelet-derived growth factor C isoform X1 [K05450]
pdgfd (119012997): platelet-derived growth factor D [K05450]
119008592: melanoma receptor tyrosine-protein kinase-like [K04361; EC 2.7.10.1]
egfra (119010740): epidermal growth factor receptor isoform X1 [K04361; EC 2.7.10.1]
fgfr1b (119030510): LOW QUALITY PROTEIN: fibroblast growth factor receptor 1b [K04362; EC 2.7.10.1]
fgfr1a (119019249): fibroblast growth factor receptor 1-A isoform X1 [K04362; EC 2.7.10.1]
si:ch211-167j9.5 (119030700): tyrosine kinase receptor Cad96Ca [K05093; EC 2.7.10.1]
fgfr2 (119033721): fibroblast growth factor receptor 2 isoform X1 [K05093; EC 2.7.10.1]
fgfr3 (119004435): fibroblast growth factor receptor 3 isoform X1 [K05094; EC 2.7.10.1]
fgfr4 (119031455): fibroblast growth factor receptor 4 [K05095; EC 2.7.10.1]
pdgfra (119028306): platelet-derived growth factor receptor alpha [K04363; EC 2.7.10.1]
pdgfrb (119008149): platelet-derived growth factor receptor beta [K05089; EC 2.7.10.1]
119031152: platelet-derived growth factor receptor beta-like isoform X1 [K05089; EC 2.7.10.1]
fn1b (119017996): fibronectin 1b [K05717]
fn1a (119025589): fibronectin 1a [K05717]
itga1 (119029850): integrin alpha-1 [K06480]
itga2.2 (119020080): integrin alpha-2 [K06481]
itga2b (119014521): integrin alpha-IIb isoform X1 [K06476]
119014782: integrin alpha-3-like isoform X1 [K06482]
itga3b (119009666): integrin alpha-3b [K06482]
itga4 (119025755): integrin alpha-4 [K06483]
119021715: integrin alpha-5-like [K06484]
itga5 (119022620): integrin alpha-5 [K06484]
119007073: integrin alpha-6-like [K06485]
itga6b (119011470): integrin alpha-6b isoform X1 [K06485]
itga6a (119025394): integrin alpha-6 isoform X1 [K06485]
itga7 (119021546): integrin alpha-7 isoform X1 [K06583]
itga8 (119005871): integrin alpha-8 [K06584]
itga9 (119034121): integrin alpha-9 [K06585]
itga10 (119005476): integrin alpha-10 [K06586]
itga11a (119017709): integrin alpha-11a isoform X1 [K06587]
itgav (119025556): integrin alpha-V [K06487]
119011524: integrin alpha-L-like isoform X1 [K05718]
zmp:0000001082 (119011746): integrin alpha-D isoform X1 [K05718]
119010002: integrin alpha-M-like [K06461]
119010003: integrin alpha-M-like [K06461]
itgb1a (119008849): integrin beta-1a isoform X1 [K05719]
119011166: integrin beta-1-like [K05719]
119008997: integrin beta-1-like isoform X1 [K05719]
itgb2 (119025505): integrin beta-2 [K06464]
itgb3b (119009414): integrin beta-3b [K06493]
itgb3a (119013406): integrin beta-3a [K06493]
itgb4 (119010375): integrin beta-4 isoform X1 [K06525]
itgb5 (119026522): integrin beta-5 isoform X1 [K06588]
itgb6 (119018590): integrin beta-6 [K06589]
itgb8 (119017203): integrin beta-8 isoform X1 [K06591]
kng1 (119028007): kininogen-1 [K03898]
bdkrb1 (119004766): B1 bradykinin receptor isoform X1 [K03916]
119004768: B2 bradykinin receptor-like isoform X1 [K03916]
119004769: B2 bradykinin receptor-like [K03916]
119004920: B2 bradykinin receptor-like [K03916]
119034278: B2 bradykinin receptor-like [K03916]
119025071: muscarinic acetylcholine receptor M2-like [K04130]
chrm2a (119032827): muscarinic acetylcholine receptor M2a [K04130]
119010303: muscarinic acetylcholine receptor M1-like isoform X1 [K04131]
119024172: dopamine D2-like receptor [K04131]
chrm3a (119033203): muscarinic acetylcholine receptor M3 [K04131]
chrm4a (119015645): muscarinic acetylcholine receptor M4 [K04132]
chrm4b (119024231): muscarinic acetylcholine receptor M4 [K04132]
chrm5a (119004379): muscarinic acetylcholine receptor M5a [K04133]
chrm5b (119013080): muscarinic acetylcholine receptor M5b [K04133]
c5 (119019238): complement C5 [K03994]
c6.2 (119029758): complement component C6 [K03995]
c7b (119029760): complement component 7b [K03996]
c7a (119020244): complement component C7 [K03996]
c8a (119011424): complement component C8 alpha chain [K03997]
c8b (119011506): complement component C8 beta chain [K03998]
c8g (119008303): complement component C8 gamma chain [K03999]
c9 (119029911): complement component C9 [K04000]
gna12a (119019371): guanine nucleotide-binding protein subunit alpha-12a [K04346]
119009746: guanine nucleotide-binding protein subunit alpha-13-like [K04639]
gna13b (119013756): guanine nucleotide-binding protein subunit alpha-13b [K04639]
gng12b (119029024): guanine nucleotide-binding protein G(I)/G(S)/G(O) subunit gamma-12 [K04347]
gng12a (119011437): guanine nucleotide-binding protein G(I)/G(S)/G(O) subunit gamma-12a isoform X1 [K04347]
119013498: guanine nucleotide-binding protein G(I)/G(S)/G(O) subunit gamma-7-like [K04347]
fgd1 (119022727): FYVE, RhoGEF and PH domain-containing protein 1 isoform X1 [K05720]
fgd (119023028): faciogenital dysplasia isoform X1 [K05722]
119005547: focal adhesion kinase 1-like isoform X1 [K05725; EC 2.7.10.2]
ptk2aa (119016611): protein tyrosine kinase 2aa isoform X1 [K05725; EC 2.7.10.2]
bcar1 (119024324): breast cancer anti-estrogen resistance protein 1 isoform X1 [K05726]
crkl (119029649): crk-like protein [K04438]
crk (119031041): adapter molecule crk [K04438]
119031507: C-crk adapter molecule crk [K04438]
dock1 (119009806): dedicator of cytokinesis protein 1 [K13708]
src (119023170): proto-oncogene tyrosine-protein kinase Src isoform X1 [K05704; EC 2.7.10.2]
119020663: proto-oncogene tyrosine-protein kinase Src-like isoform X1 [K05704; EC 2.7.10.2]
sos2 (119004543): son of sevenless homolog 2 [K03099]
119016759: son of sevenless [K03099]
119024444: GTPase HRas [K02833]
zgc:55558 (119014285): GTPase KRas [K07827]
kras (119023707): GTPase KRas isoform X1 [K07827]
rras (119015428): ras-related protein R-Ras [K07830]
rras2 (119017825): ras-related protein R-Ras2 [K07830]
si:ch73-116o1.2 (119026032): ras-related protein M-Ras [K07831]
arhgef6 (119007257): rho guanine nucleotide exchange factor 6 isoform X1 [K05729]
pik3ca (119028004): phosphatidylinositol 4,5-bisphosphate 3-kinase catalytic subunit alpha isoform [K00922; EC 2.7.1.153]
pik3cd (119023218): phosphatidylinositol 4,5-bisphosphate 3-kinase catalytic subunit delta isoform isoform X1 [K00922; EC 2.7.1.153]
119011374: phosphatidylinositol 4,5-bisphosphate 3-kinase catalytic subunit alpha isoform [K00922; EC 2.7.1.153]
pik3cb (119033526): phosphatidylinositol 4,5-bisphosphate 3-kinase catalytic subunit beta isoform [K00922; EC 2.7.1.153]
119027583: phosphatidylinositol 4,5-bisphosphate 3-kinase catalytic subunit alpha isoform-like [K00922; EC 2.7.1.153]
119028110: phosphatidylinositol 3-kinase regulatory subunit gamma-like isoform X1 [K02649]
pik3r3b (119028425): phosphoinositide-3-kinase, regulatory subunit 3b (gamma) isoform X1 [K02649]
pik3r1 (119029893): phosphatidylinositol 3-kinase regulatory subunit alpha isoform X1 [K02649]
119011069: phosphatidylinositol 3-kinase regulatory subunit gamma-like isoform X1 [K02649]
pik3r2 (119011087): phosphatidylinositol 3-kinase regulatory subunit beta [K02649]
119019184: phosphatidylinositol 3-kinase regulatory subunit alpha-like isoform X1 [K02649]
vav3a (119008483): guanine nucleotide exchange factor VAV3 [K05730]
vav2 (119029936): guanine nucleotide exchange factor VAV2 isoform X1 [K05730]
119018276: proto-oncogene vav-like isoform X1 [K05730]
119011648: guanine nucleotide exchange factor VAV3-like isoform X1 [K05730]
119031161: T-lymphoma invasion and metastasis-inducing protein 1-like isoform X1 [K05731]
119033217: T-lymphoma invasion and metastasis-inducing protein 1-like isoform X1 [K05731]
araf (119019813): serine/threonine-protein kinase A-Raf [K08845; EC 2.7.11.1]
braf (119032901): serine/threonine-protein kinase B-raf isoform X1 [K04365; EC 2.7.11.1]
raf1a (119022303): raf-1 proto-oncogene, serine/threonine kinase a isoform X1 [K04366; EC 2.7.11.1]
mos (119008859): proto-oncogene serine/threonine-protein kinase mos [K04367; EC 2.7.11.1]
map2k1 (119024934): dual specificity mitogen-activated protein kinase kinase 1 [K04368; EC 2.7.12.2]
map2k2a (119028360): dual specificity mitogen-activated protein kinase kinase 2a [K04369; EC 2.7.12.2]
map2k2b (119011484): dual specificity mitogen-activated protein kinase kinase 2b isoform X1 [K04369; EC 2.7.12.2]
mapk3 (119014548): mitogen-activated protein kinase 3 [K04371; EC 2.7.11.24]
mapk1 (119020112): mitogen-activated protein kinase 1 [K04371; EC 2.7.11.24]
akt1 (119004679): RAC-alpha serine/threonine-protein kinase [K04456; EC 2.7.11.1]
akt3b (119005804): RAC-gamma serine/threonine-protein kinase [K04456; EC 2.7.11.1]
akt2 (119030658): RAC-beta serine/threonine-protein kinase [K04456; EC 2.7.11.1]
119030830: RAC-beta serine/threonine-protein kinase-like isoform X1 [K04456; EC 2.7.11.1]
119033152: RAC-gamma serine/threonine-protein kinase isoform X1 [K04456; EC 2.7.11.1]
rgcc (119026129): regulator of cell cycle RGCC [K26108]
si:dkey-27i16.2 (119007529): regulator of cell cycle RGCC-like [K26108]
arhgef1 (119005856): rho guanine nucleotide exchange factor 1b isoform X1 [K12330]
arhgef12a (119005582): rho guanine nucleotide exchange factor 12 isoform X1 [K07532]
arhgap35b (119030780): rho GTPase-activating protein 35 [K05732]
arhgap35a (119032475): rho GTPase-activating protein 35 [K05732]
119022205: rho-related GTP-binding protein RhoA-D [K04513]
119022567: rho-related GTP-binding protein RhoA-C isoform X1 [K04513]
119022711: rho-related GTP-binding protein RhoA-C-like [K04513]
rhoab (119022859): rho-related GTP-binding protein RhoA-B [K04513]
119020615: rho-related GTP-binding protein RhoA-D-like [K04513]
119020841: transforming protein RhoA [K04513]
119009703: ras-related C3 botulinum toxin substrate 1 [K04392]
119013251: ras-related C3 botulinum toxin substrate 1-like [K04392]
rac2 (119026213): ras-related C3 botulinum toxin substrate 2 [K07860]
rac3b (119009654): ras-related C3 botulinum toxin substrate 3b [K07861]
rac3a (119013630): ras-related C3 botulinum toxin substrate 3a [K07861]
cdc42l (119006392): cell division cycle 42, like [K04393]
119022281: cell division control protein 42 homolog isoform X1 [K04393]
119016568: cell division control protein 42 homolog [K04393]
cdc42 (119021034): cell division control protein 42 homolog isoform X1 [K04393]
pak1 (119030725): serine/threonine-protein kinase PAK 1 [K04409; EC 2.7.11.1]
119004818: serine/threonine-protein kinase PAK 2-like [K04410; EC 2.7.11.1]
pak2b (119028690): serine/threonine-protein kinase PAK 2b [K04410; EC 2.7.11.1]
119031935: serine/threonine-protein kinase PAK 3 isoform X1 [K05733; EC 2.7.11.1]
pak4 (119005228): serine/threonine-protein kinase PAK 4 [K05734; EC 2.7.11.1]
pak5 (119012385): serine/threonine-protein kinase PAK 5 isoform X1 [K05736; EC 2.7.11.1]
119004425: serine/threonine-protein kinase PAK 6 [K05735; EC 2.7.11.1]
119012757: serine/threonine-protein kinase PAK 6-like isoform X1 [K05735; EC 2.7.11.1]
119015371: rho guanine nucleotide exchange factor 7-like [K13710]
119015667: rho guanine nucleotide exchange factor 7-like [K13710]
arhgef7a (119025669): rho guanine nucleotide exchange factor 7a isoform X1 [K13710]
git1 (119031010): ARF GTPase-activating protein GIT1 isoform X1 [K05737]
rock1 (119011679): rho-associated protein kinase 1 isoform X1 [K04514; EC 2.7.11.39]
119012418: rho-associated protein kinase 2-like isoform X1 [K17388; EC 2.7.11.39]
rock2a (119034318): rho-associated protein kinase 2 [K17388; EC 2.7.11.39]
119009847: myosin light chain kinase, smooth muscle-like isoform X1 [K00907; EC 2.7.11.18]
mylk4b (119029312): myosin light chain kinase 2, skeletal/cardiac muscle isoform X1 [K00907; EC 2.7.11.18]
mylk4a (119010884): myosin light chain kinase 2, skeletal/cardiac muscle isoform X1 [K00907; EC 2.7.11.18]
mylka (119025568): myosin light chain kinase, smooth muscle isoform X1 [K00907; EC 2.7.11.18]
mylk5 (119014215): myosin light chain kinase, smooth muscle isoform X1 [K00907; EC 2.7.11.18]
119004845: serine/threonine-protein phosphatase PP1-beta catalytic subunit-like isoform X1 [K06269; EC 3.1.3.16]
ppp1cab (119009696): protein phosphatase 1, catalytic subunit, alpha isozyme b [K06269; EC 3.1.3.16]
119012369: serine/threonine-protein phosphatase PP1-beta catalytic subunit-like [K06269; EC 3.1.3.16]
ppp1caa (119013270): protein phosphatase 1, catalytic subunit, alpha isozyme a [K06269; EC 3.1.3.16]
ppp1cc (119020238): serine/threonine-protein phosphatase PP1-gamma catalytic subunit A [K06269; EC 3.1.3.16]
119027263: serine/threonine-protein phosphatase PP1-beta catalytic subunit isoform X1 [K06269; EC 3.1.3.16]
ppp1r12a (119032431): protein phosphatase 1 regulatory subunit 12A isoform X1 [K06270]
119022626: protein phosphatase 1 regulatory subunit 12B-like isoform X1 [K12329]
ppp1r12c (119017616): protein phosphatase 1 regulatory subunit 12C isoform X1 [K17457]
zmp:0000001167 (119024340): protein phosphatase 1 regulatory subunit 12A isoform X1 [K17457]
myl2b (119019638): myosin, light chain 2b, regulatory, cardiac, slow isoform X1 [K10351]
myl2a (119020424): myosin regulatory light chain 2a isoform X1 [K10351]
119029716: myosin light chain 5-like [K12753]
myl7 (119019392): myosin regulatory light chain 2, atrial isoform [K12754]
myl9b (119020927): myosin regulatory light polypeptide 9b isoform X1 [K12755]
myl10 (119030899): myosin regulatory light chain 10 isoform X1 [K12756]
myl12.1 (119008879): myosin, light chain 12, genome duplicate 1 [K12757]
myl12.2 (119010576): myosin, light chain 12, genome duplicate 2 [K12757]
mylpfa (119014815): myosin light chain, phosphorylatable, fast skeletal muscle a [K12758]
mylpfb (119009616): myosin light chain, phosphorylatable, fast skeletal muscle b [K12758]
119014808: myosin-10-like isoform X1 [K10352]
myh11a (119015370): myosin-11a isoform X1 [K10352]
119026376: myosin-10 isoform X1 [K10352]
119026414: myosin-9-like isoform X1 [K10352]
119013499: myosin-11-like [K10352]
119013677: myosin-9-like isoform X1 [K10352]
diaph2 (119007021): protein diaphanous homolog 2 isoform X1 [K05741]
slc9a1a (119005653): sodium/hydrogen exchanger 1 isoform X1 [K05742]
119016505: Na(+)/H(+) exchanger beta-like [K05742]
119005882: phosphatidylinositol 4-phosphate 5-kinase type-1 alpha-like [K00889; EC 2.7.1.68]
pip5k1ca (119029307): phosphatidylinositol 4-phosphate 5-kinase type-1 gamma isoform X1 [K00889; EC 2.7.1.68]
pip5k1ba (119029870): phosphatidylinositol-4-phosphate 5-kinase, type I, beta a isoform X1 [K00889; EC 2.7.1.68]
119016792: phosphatidylinositol 4-phosphate 5-kinase type-1 alpha-like isoform X1 [K00889; EC 2.7.1.68]
119011745: phosphatidylinositol 4-phosphate 5-kinase type-1 gamma-like isoform X1 [K00889; EC 2.7.1.68]
pip5k1bb (119019500): phosphatidylinositol 4-phosphate 5-kinase type-1 beta [K00889; EC 2.7.1.68]
pip4k2aa (119008300): phosphatidylinositol 5-phosphate 4-kinase type-2 alpha isoform X1 [K00920; EC 2.7.1.149]
pip4k2ca (119023099): phosphatidylinositol 5-phosphate 4-kinase type-2 gamma [K00920; EC 2.7.1.149]
119018792: phosphatidylinositol 5-phosphate 4-kinase type-2 beta isoform X1 [K00920; EC 2.7.1.149]
119020856: phosphatidylinositol 5-phosphate 4-kinase type-2 gamma-like isoform X1 [K00920; EC 2.7.1.149]
pikfyve (119025898): 1-phosphatidylinositol 3-phosphate 5-kinase isoform X1 [K00921; EC 2.7.1.150]
limk1a (119005839): LIM domain kinase 1a isoform X1 [K05743; EC 2.7.11.1]
119031328: LIM domain kinase 1-like isoform X1 [K05743; EC 2.7.11.1]
limk2 (119020304): LIM domain kinase 2 [K05744; EC 2.7.11.1]
119007135: protein diaphanous homolog 1-like isoform X1 [K05745]
119017747: protein diaphanous homolog 3-like isoform X1 [K05745]
zgc:158689 (119005857): brain-specific angiogenesis inhibitor 1-associated protein 2 isoform X1 [K05627]
119009671: brain-specific angiogenesis inhibitor 1-associated protein 2-like isoform X1 [K05627]
baiap2a (119014062): brain-specific angiogenesis inhibitor 1-associated protein 2a isoform X1 [K05627]
enah (119012609): protein enabled homolog isoform X1 [K05746]
wasla (119024710): WASP like actin nucleation promoting factor a isoform X1 [K23612]
waslb (119032448): WASP like actin nucleation promoting factor b isoform X1 [K23612]
si:dkey-197j19.6 (119020733): neural Wiskott-Aldrich syndrome protein [K23612]
wasf2 (119017142): wiskott-Aldrich syndrome protein family member 2 [K05748]
cyfip2 (119007520): cytoplasmic FMR1-interacting protein 2 isoform X1 [K05749]
cyfip1 (119028616): cytoplasmic FMR1-interacting protein 1 homolog [K05749]
nckap1 (119033967): nck-associated protein 1 isoform X1 [K05750]
nckap1l (119021160): nck-associated protein 1-like [K05750]
119015091: abl interactor 2-like isoform X1 [K05751]
119025718: abl interactor 2-like isoform X1 [K05751]
brk1 (119021179): probable protein BRICK1 [K05752]
wasf1 (119012143): wiskott-Aldrich syndrome protein family member 1 isoform X1 [K05753]
119024045: actin-related protein 2-B [K17260]
119033495: actin-related protein 2-A [K17260]
zgc:101810 (119027605): actin-related protein 2 [K17260]
actr3b (119008410): actin-related protein 3B isoform X1 [K18584]
119015451: actin-related protein 3 [K18584]
119026091: actin-related protein 3-like [K18584]
zgc:86896 (119014453): actin-related protein 2/3 complex subunit 1A-B isoform X1 [K05757]
arpc1a (119025226): actin-related protein 2/3 complex subunit 1A [K05757]
arpc1b (119027226): actin-related protein 2/3 complex subunit 1B [K05757]
arpc2 (119015080): actin-related protein 2/3 complex subunit 2 [K05758]
arpc3 (119029405): actin-related protein 2/3 complex subunit 3 [K05756]
119021566: actin-related protein 2/3 complex subunit 4 [K05755]
arpc4 (119020734): actin-related protein 2/3 complex subunit 4 [K05755]
arpc5b (119028252): actin-related protein 2/3 complex subunit 5b [K05754]
119011164: actin-related protein 2/3 complex subunit 5-like [K05754]
actb1 (119009432): actin, cytoplasmic 1 [K05692]
actb2 (119013388): actin, cytoplasmic 2 [K05692]
119028093: profilin-2-like isoform X1 [K05759]
119011187: profilin-2-like isoform X1 [K05759]
pfn1 (119026747): profilin-1 [K05759]
119026749: profilin Sal k 4.0301-like [K05759]
119021403: proline-rich protein 36-like isoform X1 [K05760]
119021404: paxillin-like isoform X1 [K05760]
pxnb (119019565): uncharacterized protein pxnb isoform X1 [K05760]
ezra (119004638): ezrin a [K08007]
ezrb (119012147): ezrin b [K08007]
119015058: radixin-like isoform X1 [K05762]
119026307: radixin [K05762]
119007810: moesin-like isoform X1 [K05763]
119031207: moesin isoform X1 [K05763]
tmsb4x (119025635): thymosin beta-4 [K05764]
119015093: thymosin beta-4-like [K05764]
cfl1 (119007731): cofilin-1 [K05765]
cfl2 (119005005): cofilin-2 [K05765]
119033539: cofilin-1-like [K05765]
si:ch211-203d1.3 (119007119): protein phosphatase Slingshot homolog 3 isoform X1 [K05766; EC 3.1.3.16, 3.1.3.48]
ssh2a (119004460): protein phosphatase Slingshot homolog 2 isoform X1 [K05766; EC 3.1.3.16, 3.1.3.48]
ssh1b (119029928): protein phosphatase Slingshot homolog 1 isoform X1 [K05766; EC 3.1.3.16, 3.1.3.48]
ssh2b (119031277): protein phosphatase Slingshot homolog 2b isoform X1 [K05766; EC 3.1.3.16, 3.1.3.48]
ssh1a (119020141): protein phosphatase Slingshot homolog 1 isoform X1 [K05766; EC 3.1.3.16, 3.1.3.48]
119009853: vinculin [K05700]
119033678: vinculin-like isoform X1 [K05700]
iqgap1 (119017880): ras GTPase-activating-like protein IQGAP1 [K16848]
iqgap3 (119006651): ras GTPase-activating-like protein IQGAP3 isoform X1 [K05767]
iqgap2 (119019361): ras GTPase-activating-like protein IQGAP2 isoform X1 [K05767]
scinla (119029262): scinderin like a [K05768]
gsna (119029672): gelsolin a isoform X1 [K05768]
scinlb (119011529): scinderin like b [K05768]
119019487: gelsolin-like [K05768]
actn1 (119034495): alpha-actinin-1 isoform X1 [K05699]
actn4 (119010626): alpha-actinin-4 isoform X1 [K05699]
apc2 (119028264): adenomatous polyposis coli protein 2 isoform X1 [K02085]
apc (119030568): adenomatous polyposis coli protein isoform X1 [K02085]
arhgef4 (119008853): uncharacterized protein arhgef4 isoform X1 [K05769]
spata13 (119008428): spermatogenesis-associated protein 13 isoform X1 [K05769]

[Compounds on the reference map, across all species]
1-Acyl-sn-glycerol 3-phosphate; Acetylcholine; 1-Phosphatidyl-D-myo-inositol 4,5-bisphosphate; Phosphatidylinositol-3,4,5-trisphosphate; 1-Phosphatidyl-1D-myo-inositol 3,4-bisphosphate

This pathway is Regulation of actin cytoskeleton - Acanthopagrus latus (yellowfin seabream).
KEGG pathway alat04810
Class: Cellular Processes > Cell motility

[Related pathways]
MAPK signaling pathway; Focal adhesion; Adherens junction
